Aromatic Compounds Degradation, B Ketoadipate pathway in Methyloceanibacter superfactus R 67175
Subsystem of EMBL GEMs Methyloceanibacter superfactus R 67175, a genome-scale metabolic model of Methyloceanibacter superfactus R 67175. It holds 6 reactions and 1 gene.
The model file names no subsystems; reactions are grouped by the subsystem or pathway that their identifiers have in BiGG, VMH, KEGG or MetaCyc, so a group may be only a fragment of its pathway.

- 4-Hydroxybenzoate + H+ + Nicotinamide adenine dinucleotide phosphate - reduced + O2 → H2O + Nicotinamide adenine dinucleotide phosphate + 3,4-Dihydroxybenzoate in the cytosol. 4 hydroxybenzoate NADPHoxygen oxidoreductase  3 hydroxylating (EC 1.14.13.33), no gene assigned.
- O2 + 3,4-Dihydroxybenzoate → 2 H+ + Cis,cis-Butadiene-1,2,4-tricarboxylate in the cytosol. Protocatechuate 3 4 dioxygenase (EC 1.13.11.3), no gene assigned.
- H+ + Cis,cis-Butadiene-1,2,4-tricarboxylate → 4-Carboxymuconolactone in the cytosol. MUCCY kt (EC 5.5.1.2), no gene assigned.
- H+ + 4-Carboxymuconolactone → CO2 + 5-Oxo-4,5-dihydrofuran-2-acetate in the cytosol. 4CMLCL kt (EC 4.1.1.44), no gene assigned.
- H2O + 5-Oxo-4,5-dihydrofuran-2-acetate → H+ + 3-Oxoadipate in the cytosol. 3-oxoadipate enol-lactone hydrolase (EC 3.1.1.24), encoded by WP_069442753.1.
- Succinyl-CoA + 3-Oxoadipate → 3-Oxoadipyl-CoA + Succinate in the cytosol. 3-oxoadipate CoA-transferase (EC 2.8.3.6), no gene assigned.